A KEGG organism pathway
Organism: Dermatophagoides pteronyssinus (European house dust mite) (Eukaryotes > Animals > other Arthropods > Chelicerates)
Projected from a reference pathway through KEGG orthologs, so not all of it need apply to this organism.

Reaction sequence 1:
1) L-Glutamate => 4-Aminobutanoate. L-Glutamate <=> 4-Aminobutanoate + CO2 (R00261, EC 4.1.1.15). Catalysed by glutamate decarboxylase: Gad1 (113799435).
2) 4-Aminobutanoate <=> Succinate semialdehyde. 4-Aminobutanoate + 2-Oxoglutarate <=> Succinate semialdehyde + L-Glutamate (R01648, EC 2.6.1.19). Catalysed by 4-aminobutyrate aminotransferase / (S)-3-amino-2-methylpropionate transaminase: Gabat (113795380).
3) Succinate semialdehyde => Succinate. Succinate semialdehyde + NAD+ + H2O <=> Succinate + NADH + H+ (R00713, EC 1.2.1.24). Catalysed by succinate-semialdehyde dehydrogenase: Ssadh (113790174).

Reaction sequence 2 (genes listed for only part of it):
1) Acetyl-CoA <=> Acetoacetyl-CoA. 2 Acetyl-CoA <=> CoA + Acetoacetyl-CoA (R00238, EC 2.3.1.9). Catalysed by acetyl-CoA C-acetyltransferase: 113790110, 113790873, Acat1 (113799592).
2) Acetoacetyl-CoA + Acetyl-CoA => (S)-3-Hydroxy-3-methylglutaryl-CoA. (S)-3-Hydroxy-3-methylglutaryl-CoA + CoA <=> Acetyl-CoA + H2O + Acetoacetyl-CoA (R01978, EC 2.3.3.10). Catalysed by hydroxymethylglutaryl-CoA synthase: Hmgs (113799430).
3) (S)-3-Hydroxy-3-methylglutaryl-CoA => Acetoacetate + Acetyl-CoA. (S)-3-Hydroxy-3-methylglutaryl-CoA <=> Acetyl-CoA + Acetoacetate (R01360, EC 4.1.3.4). Catalysed by hydroxymethylglutaryl-CoA lyase: Hmgcl (113791686).
4) Acetoacetate <=> (R)-3-Hydroxybutanoate. (R)-3-Hydroxybutanoate + NAD+ <=> Acetoacetate + NADH + H+ (R01361, EC 1.1.1.30). Catalysed by 3-hydroxybutyrate dehydrogenase: 113793645, 113794278.
5) From the product of step 3: Acetoacetate => Acetone. Reaction R01366. No gene is listed for this step.

Further reactions:
- Acetoacetate <=> Acetoacetyl-CoA. Succinyl-CoA + Acetoacetate <=> Succinate + Acetoacetyl-CoA (R00410, EC 2.8.3.5). Catalysed by 3-oxoacid CoA-transferase: SCOT (113794051).
- Crotonoyl-CoA <=> (S)-3-Hydroxybutanoyl-CoA. (S)-3-Hydroxybutanoyl-CoA <=> Crotonoyl-CoA + H2O (R03026, EC 4.2.1.17). Catalysed by enoyl-CoA hydratase: Echs1 (113793051); enoyl-CoA hydratase / long-chain 3-hydroxyacyl-CoA dehydrogenase: Mtpalpha (113799485).
- (S)-3-Hydroxybutanoyl-CoA <=> Acetoacetyl-CoA. (S)-3-Hydroxybutanoyl-CoA + NAD+ <=> Acetoacetyl-CoA + NADH + H+ (R01975, EC 1.1.1.35). Catalysed by 3-hydroxyacyl-CoA dehydrogenase: 113794498, 113794509.
- 2-Oxoglutarate => 2-Hydroxyglutarate. 2-Hydroxyglutarate + FAD <=> 2-Oxoglutarate + FADH2 (R03534, EC 1.1.99.2). Catalysed by 2-hydroxyglutarate dehydrogenase: L2HGDH (113798662).

Compounds on the reference map, across all species:
Pyruvate; Acetyl-CoA; L-Glutamate; 2-Oxoglutarate; Succinate; Succinyl-CoA; Fumarate; Methanol; Butanoyl-CoA; Acetoacetate; Acetone; Succinate semialdehyde; Butanoic acid; Acetoacetyl-CoA; 4-Aminobutanoate; (S)-3-Hydroxy-3-methylglutaryl-CoA; (R)-Malate; Diacetyl; (R)-Acetoin; Crotonoyl-CoA; 4-Hydroxybutanoic acid; (R)-3-Hydroxybutanoate; (S)-3-Hydroxybutanoyl-CoA; Maleic acid; Butanal; (S)-Acetoin; Propan-2-ol; Vinylacetyl-CoA; Glutaconyl-1-CoA; Butanoylphosphate; 2-Hydroxyglutarate; (R,R)-Butane-2,3-diol; (S,S)-Butane-2,3-diol; 2-Hydroxyglutaryl-CoA; (R)-3-Hydroxybutanoyl-CoA; (R)-3-((R)-3-Hydroxybutanoyloxy)butanoate; (S)-2-Acetolactate; 1-Butanol; Poly-beta-hydroxybutyrate; 3-Butynoate; 3-Butyn-1-al; 3-Butyn-1-ol; 4-Hydroxybutyryl-CoA; Methyl acetate; meso-2,3-Butanediol; Propane; Butane

This pathway is Butanoate metabolism - Dermatophagoides pteronyssinus (European house dust mite).
KEGG pathway dpte00650
Class: Metabolism > Carbohydrate metabolism

Modules complete in this genome:
- GABA (gamma-Aminobutyrate) shunt (M00027)

Related pathways:
- Glycolysis / Gluconeogenesis; Citrate cycle (TCA cycle); Alanine, aspartate and glutamate metabolism; Arginine and proline metabolism; Pyruvate metabolism; Vitamin B6 metabolism
